RPL7A: predicted functional interactions
Reactome functional interaction network. Organism: Homo sapiens.

- RPL7A has a predicted functional interaction (classifier score) with ABCE1 (0.90), BMS1 (0.93), BOP1 (0.93), BRIX1 (0.93), DARS1 (0.88), DDX24 (0.94), DDX27 (0.93), DDX31 (0.93), DKC1 (0.96), DRG1 (0.89), EBNA1BP2 (0.97), EEF1A2 (0.90), EEF1B2 (0.98), EIF4B (0.88), EIF5A (0.89), EIF6 (0.98), EPRS1 (0.90), FTSJ3 (0.92), G3BP1 (0.90), GAR1 (0.93), GNL2 (0.93), GTPBP4 (0.96), IMP3 (0.92), KRR1 (0.94), LAS1L (0.90), MAK16 (0.89), MYBBP1A (0.96), NIP7 (0.93), NOP2 (0.96), NOP53 (0.90), NOP56 (0.97), NOP58 (0.89), NSA2 (0.94), NVL (0.89), PA2G4 (0.90), PAK1IP1 (0.89), PES1 (0.93), PWP1 (0.89), RACK1 (0.98), RIOK1 (0.89), RPF1 (0.89), RPF2 (0.89), RPL10L (0.98), RPL26L1 (0.99), RPL36AL (0.99), RPL39L (0.97), RPL39P5 (0.89), RPL3L (0.97), RPL7L1 (0.92), RPLP0P6 (0.99), RPS26P11 (0.93), RPS27L (0.95), RPS4Y2 (0.97), RRN3 (0.90), RRP15 (0.89), RRP1B (0.89), RRS1 (0.93), RSL24D1 (0.95), SBDS (0.89), SERBP1 (0.94), SURF6 (0.93), UTP14A (0.93), XPO1 (0.93), ZNF593 (0.89), ZNF622 (0.89).